Propanoate metabolism in Pseudomonas asiatica
Subsystem of 2219225.11 (emmamglass/ProbioticsAndWomensHealth), a genome-scale metabolic model of Pseudomonas asiatica. It holds 10 reactions and 16 genes.
The model file names no subsystems; reactions are grouped by the subsystem or pathway that their identifiers have in BiGG, VMH, KEGG or MetaCyc, so a group may be only a fragment of its pathway.
Identifiers like ppuh:B479_09560 are KEGG genes, often of other species, which seem to stand in for this genome's matching genes.

- ATP + Propionate → Propionyladenylate + PPi in the cytosol. ATP:propanoate adenyltransferase (EC 6.2.1.1, 6.2.1.17), encoded by ppuh:B479_09560 or ppt:PPS_1825 or ppuh:B479_22850 or hyb:Q5W_03760 or msv:Mesil_1587 or ppuh:B479_19045.
- CoA + Propionyladenylate ⇌ AMP + H+ + Propionyl-CoA in the cytosol. Propionyladenylate:Coa Propionyltransferase (EC 6.2.1.1, 6.2.1.17), encoded by ppuh:B479_09560 or ppt:PPS_1825 or ppuh:B479_22850 or hyb:Q5W_03760 or msv:Mesil_1587 or ppuh:B479_19045.
- Phosphate + Propionyl-CoA ⇌ Propionyl phosphate + CoA in the cytosol. PTAALT-RXN (EC 2.3.1.-, 2.3.1.222, 2.3.1.8), encoded by ppuh:B479_04360.
- ATP + Propionate ⇌ ADP + Propionyl phosphate in the cytosol. ATP:propanoate phosphotransferase (EC 2.7.2.1, 2.7.2.15), encoded by achr:C2U31_11105.
- Propionate + ATP + CoA ⇌ ADP + Phosphate + Propionyl-CoA in the cytosol. Propanoate:CoA ligase (ADP-forming) (EC 6.2.1.13), encoded by mez:Mtc_1391 or mpd:MCP_0449.
- H2O + Oxaloacetate + Propionyl-CoA → CoA + H+ + 2-Methylcitrate in the cytosol. Propanoyl-Coa:Oxaloacetate C-Propanoyltransferase (EC 2.3.3.5, 4.1.3.31), encoded by ppuh:B479_09490.
- 2-Methylcitrate ⇌ H2O + cis-2-Methylaconitate in the cytosol. 2-Hydroxybutane-1,2,3-tricarboxylate hydro-lyase (EC 4.2.1.79), encoded by ppuh:B479_09505.
- cis-2-Methylaconitate + H2O ⇌ Methylisocitrate in the cytosol. 2-Methylisocitrate Dehydratase (EC 4.2.1.99), encoded by ppt:PPS_1921.
- Methylisocitrate ⇌ Pyruvate + Succinate in the cytosol. (2S,3R)-3-Hydroxybutane-1,2,3-tricarboxylate pyruvate-lyase (EC 4.1.3.30), encoded by rop:ROP_30460 or ppuh:B479_09485.
- 1-Aminocyclopropane-1-carboxylate + H2O ⇌ NH3 + 2-Oxobutyrate in the cytosol. 1-Aminocyclopropane-1-Carboxylate Deaminase (EC 3.5.99.7, 4.1.99.4-), encoded by ppuh:B479_07720.